# Protein translocation > chloroplast > inner envelope Sec2 post-import insertion system > component SecY2

Organism: Zea mays
Source: MapMan bin assignment (MapMan store resource 537)

Genes assigned to this bin (1):
- LOC100272509 (Preprotein translocase subunit SCY2 chloroplastic)

Identifier: 23.1.4.2
Parent bin: Protein translocation > chloroplast > inner envelope Sec2 post-import insertion system
